A KEGG organism pathway
Organism: Toxoplasma gondii (Eukaryotes > Protists > Alveolates > Apicomplexans)
Projected from a reference pathway through KEGG orthologs, so not all of it need apply to this organism.

## Reaction sequence 1 (genes listed for only part of it)
(1) L-Aspartate => 4-Phospho-L-aspartate. ATP + L-Aspartate <=> ADP + 4-Phospho-L-aspartate (R00480, EC 2.7.2.4). Catalysed by aspartate kinase: TGME49_227090 (7895396).
(2) 4-Phospho-L-aspartate => L-Aspartate 4-semialdehyde. L-Aspartate 4-semialdehyde + Orthophosphate + NADP+ <=> 4-Phospho-L-aspartate + NADPH + H+ (R02291, EC 1.2.1.11). Catalysed by aspartate-semialdehyde dehydrogenase: TGME49_205420 (7893987).
(3) L-Aspartate 4-semialdehyde <=> L-Homoserine. Reaction R01773 or R01775. No gene is listed for this step.
(4) L-Homoserine => O-Phospho-L-homoserine. ATP + L-Homoserine <=> ADP + O-Phospho-L-homoserine (R01771, EC 2.7.1.39). Catalysed by homoserine kinase: TGME49_216640 (7898488).
(5) O-Phospho-L-homoserine => L-Threonine. O-Phospho-L-homoserine + H2O <=> L-Threonine + Orthophosphate (R01466, EC 4.2.3.1). Catalysed by threonine synthase: TGME49_220840 (7895222).

## Reaction sequence 2 (genes listed for only part of it)
(1) Glycine + Lipoylprotein => [Protein]-S8-aminomethyldihydrolipoyllysine + CO2. Reaction R03425. No gene is listed for this step.
(2) [Protein]-S8-aminomethyldihydrolipoyllysine + Tetrahydrofolate <=> Dihydrolipoylprotein + 5,10-Methylenetetrahydrofolate + Ammonia (R04125, EC 2.1.2.10). Catalysed by glycine cleavage system T protein (aminomethyltransferase): TGME49_237470 (7899462).
(3) Dihydrolipoylprotein => Lipoylprotein. Dihydrolipoylprotein + NAD+ <=> Lipoylprotein + NADH + H+ (R03815, EC 1.8.1.4). Catalysed by dihydrolipoyl dehydrogenase: PDHE3II (7894161), PDHE3I (7901321).
(4) From the substrate of step 2: Glycine + Tetrahydrofolate => Ammonia + 5,10-Methylenetetrahydrofolate. Glycine + Tetrahydrofolate + NAD+ <=> 5,10-Methylenetetrahydrofolate + Ammonia + CO2 + NADH + H+ (R01221, EC 1.4.1.27). Catalysed by dihydrolipoyl dehydrogenase: PDHE3II, PDHE3I; glycine cleavage system T protein (aminomethyltransferase): TGME49_237470.

## Further reactions
- Glycine <=> L-Serine. 5,10-Methylenetetrahydrofolate + Glycine + H2O <=> Tetrahydrofolate + L-Serine (R00945, EC 2.1.2.1). Catalysed by glycine hydroxymethyltransferase: TGME49_234190 (7900110).
- 3-Phosphonooxypyruvate <=> O-Phospho-L-serine. O-Phospho-L-serine + 2-Oxoglutarate <=> 3-Phosphonooxypyruvate + L-Glutamate (R04173, EC 2.6.1.52). Catalysed by phosphoserine aminotransferase: TGME49_218780 (7893537).
- L-Serine + L-Homocysteine => L-Cystathionine. L-Serine + L-Homocysteine <=> L-Cystathionine + H2O (R01290, EC 4.2.1.22). Catalysed by cystathionine beta-synthase: TGME49_259180 (7894874).
- L-Serine => L-Cysteine. L-Serine + Hydrogen sulfide <=> L-Cysteine + H2O (R00891, EC 4.2.1.22). Catalysed by cystathionine beta-synthase: TGME49_259180.
- D-Glycerate => 3-Phospho-D-glycerate. ATP + D-Glycerate <=> ADP + 3-Phospho-D-glycerate (R01514, EC 2.7.1.31). Catalysed by D-glycerate 3-kinase: TGME49_244150 (7898324).
- 2-Phospho-D-glycerate <=> 3-Phospho-D-glycerate (R01518, EC 5.4.2.11). Catalysed by 2,3-bisphosphoglycerate-dependent phosphoglycerate mutase: PGMII (7898971).

This pathway is Glycine, serine and threonine metabolism - Toxoplasma gondii.
KEGG pathway tgo00260
Class: Metabolism > Amino acid metabolism
